Flp/Tad pili in Segatella copri DSM 18205

Genome GCF_020735445.1 (Bacteroidota); 1 of 12 orthologous groups present.

- TadD, Flp/Tad pilus assembly pilotin TadD, contains TPR repeats (COG5010): LK433_RS03145 (WP_167529931.1, 685 aa), LK433_RS10700 (WP_040552628.1, 237 aa)
Not found in this genome: CpaA (COG4960), CpaB (COG3745), CpaC (COG4964), CpaE (COG4963), CpaF (COG4962), Flp (COG3847), RcpB (COG6008), TadB (COG4965), TadC (COG2064), TadE (COG4961), TadF (COG6007)
